# C5-Branched dibasic acid metabolism - Thalassobellus suaedae
KEGG pathway tsx00660
Organism: Thalassobellus suaedae (Prokaryotes > Bacteria > Bacteroidota > Thalassobellus)
Derived from the reference map by orthology, which does not show that the pathway is active here.
Only part of this genome's gene assignments is listed here.
Class: Metabolism > Carbohydrate metabolism

## Isoleucine biosynthesis, pyruvate => 2-oxobutanoate (module M00535, complete in this genome)
(1) Pyruvate => (R)-2-Methylmalate. Acetyl-CoA + Pyruvate + H2O <=> (R)-2-Methylmalate + CoA (R07399, EC 2.3.3.21). Catalysed by (R)-citramalate synthase: RHP49_15475.
(2) (R)-2-Methylmalate <=> 2-Methylmaleate. (R)-2-Methylmalate <=> 2-Methylmaleate + H2O (R03896, EC 4.2.1.35). Catalysed by 3-isopropylmalate/(R)-2-methylmalate dehydratase large subunit: leuC (RHP49_15465); 3-isopropylmalate/(R)-2-methylmalate dehydratase small subunit: leuD (RHP49_15470).
(3) 2-Methylmaleate <=> D-erythro-3-Methylmalate. 2-Methylmaleate + H2O <=> D-erythro-3-Methylmalate (R03898, EC 4.2.1.35). Catalysed by 3-isopropylmalate/(R)-2-methylmalate dehydratase large subunit: leuC; 3-isopropylmalate/(R)-2-methylmalate dehydratase small subunit: leuD.
(4) D-erythro-3-Methylmalate <=> 2-Oxobutanoate. 2-Oxobutanoate + CO2 + NADH + H+ <=> D-erythro-3-Methylmalate + NAD+ (R00994, EC 1.1.1.85). Catalysed by 3-isopropylmalate dehydrogenase: leuB (RHP49_04920), leuB (RHP49_15480).

## Further reactions
  Pyruvate => (S)-2-Acetolactate. (S)-2-Acetolactate + CO2 <=> 2 Pyruvate (R00226, EC 2.2.1.6). Catalysed by acetolactate synthase I/II/III large subunit: ilvB (RHP49_04630); acetolactate synthase I/III small subunit: ilvN (RHP49_04625).
  Itaconate <=> Itaconyl-CoA. ATP + Itaconate + CoA <=> ADP + Orthophosphate + Itaconyl-CoA (R02404, EC 6.2.1.5). Catalysed by succinyl-CoA synthetase alpha subunit: sucD (RHP49_15375); succinyl-CoA synthetase beta subunit: sucC (RHP49_01280).

## Modules complete in this genome
  Isoleucine biosynthesis, pyruvate => 2-oxobutanoate (M00535)
